L-tryptophan biosynthesis in Halorubrum cibi

Class: Amino-acid biosynthesis. Proteins placed by automatic annotation (unreviewed entries).

Sub-pathway: L-tryptophan from chorismate
Step 1 of 5: anthranilate synthase (EC 4.1.3.27). Genes: trpE (SAMN06264867_10515, A0A521CPC9)
  chorismate + L-glutamine = anthranilate + pyruvate + L-glutamate + H(+) [RHEA:21732]
Step 2 of 5: anthranilate phosphoribosyltransferase (EC 2.4.2.18). Genes: trpD (SAMN06264867_10517, A0A521CPE4)
  N-(5-phospho-beta-D-ribosyl)anthranilate + diphosphate = 5-phospho-alpha-D-ribose 1-diphosphate + anthranilate [RHEA:11768]
Step 3 of 5: phosphoribosylanthranilate isomerase (EC 5.3.1.24). Genes: trpF (SAMN06264867_10516, A0A521CPG0)
  N-(5-phospho-beta-D-ribosyl)anthranilate = 1-(2-carboxyphenylamino)-1-deoxy-D-ribulose 5-phosphate [RHEA:21540]
Step 4 of 5: indole-3-glycerol-phosphate synthase (EC 4.1.1.48). Genes: trpC (SAMN06264867_10683, A0A521D7B6)
  1-(2-carboxyphenylamino)-1-deoxy-D-ribulose 5-phosphate + H(+) = (1S,2R)-1-C-(indol-3-yl)glycerol 3-phosphate + CO2 + H2O [RHEA:23476]
Step 5 of 5: tryptophan synthase (EC 4.2.1.20). Genes: trpA (SAMN06264867_10681, A0A521D7B8), trpB (SAMN06264867_10682, A0A521D7C4)
  (1S,2R)-1-C-(indol-3-yl)glycerol 3-phosphate + L-serine = D-glyceraldehyde 3-phosphate + L-tryptophan + H2O [RHEA:10532]

Not placed at a step:
Member: isochorismate synthase (EC 5.4.4.2). Genes: SAMN06264867_10912 (A0A521E5B8)
  chorismate = isochorismate [RHEA:18985]
